Quorum sensing - Thermoclostridium stercorarium subsp. stercorarium DSM 8532
KEGG pathway csd02024
Organism: Thermoclostridium stercorarium subsp. stercorarium DSM 8532 (Prokaryotes > Bacteria > Clostridia > Thermoclostridium)
Projected from a reference pathway through KEGG orthologs, so not all of it need apply to this organism.
Class: Cellular Processes > Cellular community - prokaryotes

[Interactions and regulation (reference wiring, genes placed by orthology)]
  Clst_0495 [agrC] activates Clst_0496 [agrA] by phosphorylation.
  Clst_0496 [agrA] induces expression of Clst_0496 [agrA] and Clst_0495 [agrC].
  Clst_0090 [nisK] activates Clst_0089 [nisR] by phosphorylation.
  Clst_0089 [nisR] induces expression of Clst_0090 [nisK], Clst_0089 [nisR], Clst_0087 [nisE] and Clst_0088 [nisG].

[Genes]
  hfq (Clst_0844): Hfq [K03666]
  Clst_1932: anthranilate synthase subunit 1 [K01657; EC 4.1.3.27]
  Clst_1931: glutamine amidotransferase [K01658; EC 4.1.3.27]
  Clst_0962: ABC transporter periplasmic subunit [K01999]
  Clst_0961: ABC transporter periplasmic subunit [K01997]
  Clst_0960: ABC transporter periplasmic subunit [K01998]
  Clst_0959: ABC transporter ATPase subunit [K01995]
  Clst_0958: ABC transporter ATPase subunit [K01996]
  Clst_0597: acyl-CoA synthetase [K01897; EC 6.2.1.3]
  Clst_1023: acyl-CoA synthetase [K01897; EC 6.2.1.3]
  Clst_1616: acyl-CoA synthetase [K01897; EC 6.2.1.3]
  Clst_1086: xylanase [K01218; EC 3.2.1.78]
  Clst_1554: hypothetical protein [K09936]
  Clst_0495: hypothetical protein [K07706; EC 2.7.13.3]
  Clst_0496: transcriptional regulator [K07707]
  Clst_0050: ABC transporter periplasmic subunit [K15580]
  Clst_2409: ABC transporter periplasmic subunit [K15580]
  Clst_0051: ABC transporter permease subunit [K15581]
  Clst_2413: ABC transporter permease subunit [K15581]
  Clst_0052: ABC transporter permease subunit [K15582]
  Clst_2412: ABC transporter permease subunit [K15582]
  Clst_0053: ABC transporter ATPase subunit [K15583]
  Clst_2411: ABC transporter ATPase subunit [K15583]
  Clst_0054: ABC transporter ATPase subunit [K10823]
  Clst_2410: ABC transporter ATPase subunit [K10823]
  Clst_0718: extracellular solute-binding protein [K02035]
  Clst_0859: ABC transporter periplasmic subunit [K02035]
  Clst_1995: extracellular solute-binding protein [K02035]
  Clst_0720: ABC transporter permease subunit [K02033]
  Clst_0860: ABC transporter permease subunit [K02033]
  Clst_0721: ABC transporter permease subunit [K02034]
  Clst_0861: ABC transporter permease subunit [K02034]
  Clst_0722: ABC transporter ATPase subunit [K02031]
  Clst_0862: ABC transporter ATPase subunit [K02031]
  yidC (Clst_2665): YidC [K03217]
  secE (Clst_1924): SecE [K03073]
  secG (Clst_1952): SecG [K03075]
  secY (Clst_2512): SecY [K03076]
  yajC (Clst_1269): YajC [K03210]
  secA (Clst_0638): SecA [K03070; EC 7.4.2.8]
  ftsY (Clst_1096): FtsY [K03110]
  Clst_1148: signal recognition particle [K03106; EC 3.6.5.4]
  Clst_1497: transcriptional regulator [K07692]
  Clst_2017: sporulation transcription factor [K07699]
  Clst_1048: sporulation transcription factor [K07699]
  Clst_0090: histidine kinase [K20487; EC 2.7.13.3]
  Clst_0089: response regulator [K20488]
  Clst_0087: ABC transporter permease subunit [K20491]
  Clst_0088: ABC transporter permease subunit [K20492]
